Protoheme biosynthesis in Sphingomonas jinjuensis

Class: Porphyrin-containing compound metabolism. Proteins placed by automatic annotation (unreviewed entries).

Sub-pathway: protoheme from protoporphyrin-IX
Step 1 of 1: protoporphyrin ferrochelatase (EC 4.98.1.1); coproporphyrin ferrochelatase (EC 4.99.1.9). Genes: hemH (GGQ80_000478, A0A840F7P2)
  heme b + 2 H(+) = protoporphyrin IX + Fe(2+) [RHEA:22584]
  Fe-coproporphyrin III + 2 H(+) = coproporphyrin III + Fe(2+) [RHEA:49572]
